superpathway of polyamine biosynthesis II

Organism: Camellia sinensis
Source: TeaCyc enzyme list, placed on PMN pathways by enzyme name (computationally predicted pathway/genome database)

Reaction steps:
[putrescine biosynthesis II]
1. L-arginine + H+ => agmatine + CO2 (EC 4.1.1.19; ARGDECARBOX-RXN; location: periplasm (sensu Gram-negative Bacteria), cytosol)
   enzyme: arginine decarboxylase, biosynthetic, encoded by CSS0024054, CSS0002376, CSS0006469, CSS0028985, CSS0040307
2. H2O + agmatine => ammonium + N-carbamoylputrescine (EC 3.5.3.12; AGMATINE-DEIMINASE-RXN)
   enzyme: agmatine deaminase, encoded by CSS0041488, CSS0041638, CSS0021853, CSS0001909, CSS0026593, CSS0048768, CSS0018290
3. 2 H+ + N-carbamoylputrescine + H2O => putrescine + CO2 + ammonium (EC 3.5.1.53; N-CARBAMOYLPUTRESCINE-AMIDASE-RXN)
   enzyme: N-carbamoylputrescine amidohydrolase, encoded by CSS0021330, CSS0028747, CSS0011924, CSS0045463, CSS0045721
[putrescine biosynthesis III]
4. H2O + L-arginine => urea + L-ornithine (EC 3.5.3.1; ARGINASE-RXN)
   enzyme: arginase, encoded by CSS0042374, CSS0002473, CSS0015452
5. L-ornithine + H+ => putrescine + CO2 (EC 4.1.1.17; ORNDECARBOX-RXN)
   enzyme: ornithine decarboxylase, encoded by CSS0003326, CSS0030403, CSS0015589, CSS0037182
[spermidine biosynthesis I]
6. S-adenosyl-L-methionine + H+ => S-adenosyl 3-(methylsulfanyl)propylamine + CO2 (EC 4.1.1.50; SAMDECARB-RXN)
   enzyme: S-adenosylmethionine decarboxylase, encoded by CSS0023428, CSS0007338, CSS0008138, CSS0010476, CSS0034452, CSS0036483, CSS0038371, CSS0017887, CSS0040035
7. putrescine + S-adenosyl 3-(methylsulfanyl)propylamine => H+ + spermidine + S-methyl-5'-thioadenosine (EC 2.5.1.16; SPERMIDINESYN-RXN)
   enzyme: spermidine synthase, encoded by CSS0044237, CSS0000443, CSS0004549, CSS0006042, CSS0016424
8. spermidine + S-adenosyl 3-(methylsulfanyl)propylamine => H+ + spermine + S-methyl-5'-thioadenosine (EC 2.5.1.22; SPERMINE-SYNTHASE-RXN)
   enzyme: spermine synthase, encoded by CSS0006620, CSS0007183, CSS0027314, CSS0029962, CSS0032849

Genes (43): CSS0024054, CSS0002376, CSS0006469, CSS0028985, CSS0040307, CSS0041488, CSS0041638, CSS0021853, CSS0001909, CSS0026593, CSS0048768, CSS0018290, CSS0021330, CSS0028747, CSS0011924, CSS0045463, CSS0045721, CSS0042374, CSS0002473, CSS0015452, CSS0003326, CSS0030403, CSS0015589, CSS0037182, CSS0023428, CSS0007338, CSS0008138, CSS0010476, CSS0034452, CSS0036483, CSS0038371, CSS0017887, CSS0040035, CSS0044237, CSS0000443, CSS0004549, CSS0006042, CSS0016424, CSS0006620, CSS0007183, CSS0027314, CSS0029962, CSS0032849

Identifier: POLYAMINSYN3-PWY
Synonyms: polyamn
Pathway class: Amide, Amidine, Amine, and Polyamine Biosynthesis
Sub-pathways: spermidine biosynthesis I; putrescine biosynthesis III; putrescine biosynthesis II
Evidence in the reference record: computational

Summary (from the reference record of this pathway):
The polyamines (the most common of which are putrescine, spermidine, and spermine) are a group of positively charged organic polycations that are involved in many biological processes, including binding to nucleic acids, stabilizing membranes, and stimulating several enzymes [PMID 3157043, 4873311, 1409623, 2185470]. While it is clear that polyamines are essential for normal cell growth, we still do not fully understand their specific molecular functions in vivo [PMID 3157043]. putrescine and spermidine are found in all life forms, and spermine is found mostly in eukaryotes. In plants, the biosynthesis of polyamines proceeds through N-carbamoylputrescine. The enzyme involved in reaction from N-carbamoylputrescine to putrescine has recently been described [PMID 12435743].
